Protoporphyrin-IX biosynthesis in Pontimicrobium aquaticum

Class: Porphyrin-containing compound metabolism. Proteins placed by automatic annotation (unreviewed entries).

Sub-pathway: 5-aminolevulinate from L-glutamyl-tRNA(Glu)
Step 1 of 2: glutamyl-tRNA reductase (EC 1.2.1.70). Genes: hemA (E5167_10365, A0A4U0ESH9)
  (S)-4-amino-5-oxopentanoate + tRNA(Glu) + NADP(+) = L-glutamyl-tRNA(Glu) + NADPH + H(+) [RHEA:12344]
Step 2 of 2: glutamate-1-semialdehyde 2,1-aminomutase (EC 5.4.3.8). Genes: hemL (E5167_14885, A0A4U0EKF5)
  (S)-4-amino-5-oxopentanoate = 5-aminolevulinate [RHEA:14265]

Sub-pathway: coproporphyrinogen-III from 5-aminolevulinate
Step 1 of 4: porphobilinogen synthase (EC 4.2.1.24). Genes: hemB (E5167_10390, A0A4U0ESW0)
  2 5-aminolevulinate = porphobilinogen + 2 H2O + H(+) [RHEA:24064]
Step 4 of 4: uroporphyrinogen decarboxylase (EC 4.1.1.37). Genes: hemE (E5167_10375, A0A4U0ESF6)
  uroporphyrinogen III + 4 H(+) = coproporphyrinogen III + 4 CO2 [RHEA:19865]

Sub-pathway: protoporphyrinogen-IX from coproporphyrinogen-III (AdoMet route)
Step 1 of 1: coproporphyrinogen dehydrogenase (EC 1.3.98.3). Genes: hemN (E5167_05865, A0A4U0F0K8)
  coproporphyrinogen III + 2 S-adenosyl-L-methionine = protoporphyrinogen IX + 2 5'-deoxyadenosine + 2 L-methionine + 2 CO2 [RHEA:15425]

Sub-pathway: protoporphyrin-IX from protoporphyrinogen-IX
Step 1 of 1. Genes: E5167_10345 (A0A4V5LQC7)
  protoporphyrinogen IX + 3 A = protoporphyrin IX + 3 AH2 [RHEA:62000]
